Pathway: Small cell lung cancer - Nomascus leucogenys (northern white-cheeked gibbon)
KEGG pathway nle05222
Organism: Nomascus leucogenys (northern white-cheeked gibbon) (Eukaryotes > Animals > Mammals > Primates)
Genes are placed on KEGG's reference pathway by orthology. The organism may not use every step.
Class: Human Diseases > Cancer: specific types

Lung cancer is a leading cause of cancer death among men and women in industrialized countries. Small cell lung carcinoma (SCLC) is a highly aggressive neoplasm, which accounts for approximately 25% of all lung cancer cases. Molecular mechanisms altered in SCLC include induced expression of oncogene, MYC, and loss of tumorsuppressor genes, such as p53, PTEN, RB, and FHIT. The overexpression of MYC proteins in SCLC is largely a result of gene amplification. Such overexpression leads to more rapid proliferation and loss of terminal differentiation. Mutation or deletion of p53 or PTEN can lead to more rapid proliferation and reduced apoptosis. The retinoblastoma gene RB1 encodes a nuclear phosphoprotein that helps to regulate cell-cycle progression. The fragile histidine triad gene FHIT encodes the enzyme diadenosine triphosphate hydrolase, which is thought to have an indirect role in proapoptosis and cell-cycle control.

Interactions and regulation (reference wiring, genes placed by orthology)
Retinoate/9-cis-Retinoic acid has lost its interaction with the complex of RXRA/RXRB/RXRG + RARB.
BCL2 inhibits BAX.
TP53 has lost its interaction with CDKN1A, GADD45G/GADD45A/GADD45B, BAX, BAK1, DDB2 and POLK.
100603746 [CYC] group (100603746 [CYC], 100600457 [CYC], 100580069 [CYC], 100598207 [CYC], 100599727 [CYC], 101179576 [CYC], 100604294 [CYC]) has lost its interaction with CASP9.
CASP9 has lost its interaction with CASP3.
APAF1 has lost its interaction with CASP9.
E2F1/E2F2/E2F3 dissociates from RB1.
The complex of MAX + MYC induces expression of the complex of CDK4/CDK6 + CCND1 and CKS2/CKS1B.
The complex of MAX + MYC inhibits ZBTB17.
ZBTB17 induces expression of CDKN2B.
CDKN2B inhibits the complex of CDK4/CDK6 + CCND1.
The complex of CDK4/CDK6 + CCND1 phosphorylates RB1.
CKS2/CKS1B activates SKP2.
SKP2 inhibits CDKN1B.
CDKN1B inhibits the complex of CCNE1/CCNE2 + CDK2.
The complex of CCNE1/CCNE2 + CDK2 phosphorylates RB1.
LAMC1 group (LAMC1, LAMB1, LAMA1, LAMA2, FN1, COL4A4, COL4A6, COL4A2, COL4A1, COL4A5, COL4A3, LAMA3, LAMA5, LAMA4, LAMB2, LAMB3, LAMB4, LAMC2, LAMC3) activates the complex of ITGB1 + ITGA2B group (ITGA2B, ITGA2, ITGA3, ITGA6, ITGAV).
PIK3CA group (PIK3CA, PIK3CD, PIK3CB, PIK3R1, PIK3R3, PIK3R2) is linked to AKT3/AKT2/AKT1 via Phosphatidylinositol-3,4,5-trisphosphate.
AKT3/AKT2/AKT1 activates CHUK/IKBKB/IKBKG by phosphorylation.
CHUK/IKBKB/IKBKG phosphorylates NFKBIA.
NFKBIA dissociates from NFKB1/RELA.
NFKB1/RELA induces expression of CCND1, BIRC3 group (BIRC3, BIRC2, XIAP, BIRC7), BCL2L1, TRAF1 group (TRAF1, TRAF2, TRAF3, TRAF6, TRAF4, TRAF5), PTGS2 and NOS2.
PTEN has lost its interaction with Phosphatidylinositol-3,4,5-trisphosphate.

Genes
FHIT (100587886): bis(5'-adenosyl)-triphosphatase isoform X1 [K01522; EC 3.6.1.29]
RARB (100596579): retinoic acid receptor beta isoform X2 [K08528]
RXRA (100585339): retinoic acid receptor RXR-alpha isoform X1 [K08524]
RXRB (100580742): retinoic acid receptor RXR-beta isoform X2 [K08525]
RXRG (100592610): retinoic acid receptor RXR-gamma [K08526]
TP53 (100583326): cellular tumor antigen p53 [K04451]
CDKN1A (100599083): cyclin-dependent kinase inhibitor 1 [K06625]
GADD45G (100593432): growth arrest and DNA damage-inducible protein GADD45 gamma [K04402]
GADD45A (100583800): growth arrest and DNA damage-inducible protein GADD45 alpha [K04402]
GADD45B (115830865): growth arrest and DNA damage-inducible protein GADD45 beta [K04402]
BAX (100593013): apoptosis regulator BAX isoform X1 [K02159]
BAK1 (100588483): bcl-2 homologous antagonist/killer isoform X1 [K14021]
DDB2 (100605065): DNA damage-binding protein 2 isoform X1 [K10140]
POLK (100598341): DNA polymerase kappa isoform X1 [K03511; EC 2.7.7.7]
BCL2 (100599011): apoptosis regulator Bcl-2 [K02161]
100603746: cytochrome c [K08738]
100600457: cytochrome c [K08738]
100580069: cytochrome c [K08738]
100598207: cytochrome c [K08738]
100599727: cytochrome c [K08738]
101179576: cytochrome c [K08738]
100604294: cytochrome c [K08738]
APAF1 (100590369): apoptotic protease-activating factor 1 isoform X1 [K02084]
CASP9 (100597173): caspase-9 isoform X1 [K04399; EC 3.4.22.62]
CASP3 (100585064): caspase-3 isoform X3 [K02187; EC 3.4.22.56]
MYC (100589322): myc proto-oncogene protein [K04377]
MAX (100601755): protein max isoform X2 [K04453]
ZBTB17 (100589356): zinc finger and BTB domain-containing protein 17 isoform X1 [K10500]
CDKN2B (100593298): cyclin-dependent kinase 4 inhibitor B isoform X1 [K04685]
CDK4 (100594967): cyclin-dependent kinase 4 [K02089; EC 2.7.11.22]
CDK6 (100602542): cyclin-dependent kinase 6 [K02091; EC 2.7.11.22]
CCND1 (100605736): G1/S-specific cyclin-D1 [K04503]
CKS2 (100590950): cyclin-dependent kinases regulatory subunit 2 [K02219]
CKS1B (100580794): cyclin-dependent kinases regulatory subunit 1 [K02219]
SKP2 (100586655): S-phase kinase-associated protein 2 isoform X2 [K03875]
CDKN1B (100589956): cyclin-dependent kinase inhibitor 1B [K06624]
CDK2 (100592796): cyclin-dependent kinase 2 [K02206; EC 2.7.11.22]
CCNE1 (100607751): G1/S-specific cyclin-E1 [K06626]
CCNE2 (100602200): G1/S-specific cyclin-E2 [K06626]
RB1 (100588629): retinoblastoma-associated protein [K06618]
E2F1 (100601097): transcription factor E2F1 [K17454]
E2F2 (100583853): transcription factor E2F2 [K09389]
E2F3 (100594018): transcription factor E2F3 isoform X1 [K06620]
COL4A4 (100598507): collagen alpha-4(IV) chain [K06237]
COL4A6 (100587255): collagen alpha-6(IV) chain isoform X3 [K06237]
COL4A2 (100584285): collagen alpha-2(IV) chain [K06237]
COL4A1 (100603791): collagen alpha-1(IV) chain isoform X1 [K06237]
COL4A5 (100588259): collagen alpha-5(IV) chain [K06237]
COL4A3 (100598848): collagen alpha-3(IV) chain [K06237]
LAMA1 (100591959): laminin subunit alpha-1 [K05637]
LAMA2 (100583654): laminin subunit alpha-2 [K05637]
LAMA3 (100601935): laminin subunit alpha-3 isoform X1 [K06240]
LAMA5 (100581144): laminin subunit alpha-5 isoform X1 [K06240]
LAMA4 (100587786): laminin subunit alpha-4 [K06241]
LAMB1 (100581721): laminin subunit beta-1 [K05636]
LAMB2 (100591482): laminin subunit beta-2 isoform X1 [K06243]
LAMB3 (100593136): laminin subunit beta-3 [K06244]
LAMB4 (100581377): laminin subunit beta-4 isoform X1 [K06245]
LAMC1 (100607126): laminin subunit gamma-1 [K05635]
LAMC2 (100581925): laminin subunit gamma-2 [K06246]
LAMC3 (100602023): laminin subunit gamma-3 [K06247]
FN1 (100601303): fibronectin isoform X2 [K05717]
ITGA2 (100588661): integrin alpha-2 isoform X1 [K06481]
ITGA2B (100601385): integrin alpha-IIb [K06476]
ITGA3 (100596503): integrin alpha-3 isoform X1 [K06482]
ITGA6 (100600735): integrin alpha-6 isoform X2 [K06485]
ITGAV (100604485): integrin alpha-V isoform X1 [K06487]
ITGB1 (100595108): integrin beta-1 [K05719]
PIK3CA (100588218): phosphatidylinositol 4,5-bisphosphate 3-kinase catalytic subunit alpha isoform [K00922; EC 2.7.1.153]
PIK3CD (100580872): phosphatidylinositol 4,5-bisphosphate 3-kinase catalytic subunit delta isoform isoform X1 [K00922; EC 2.7.1.153]
PIK3CB (100584384): phosphatidylinositol 4,5-bisphosphate 3-kinase catalytic subunit beta isoform isoform X1 [K00922; EC 2.7.1.153]
PIK3R1 (100605788): phosphatidylinositol 3-kinase regulatory subunit alpha isoform X1 [K02649]
PIK3R3 (100591270): phosphatidylinositol 3-kinase regulatory subunit gamma isoform X1 [K02649]
PIK3R2 (100599301): phosphatidylinositol 3-kinase regulatory subunit beta [K02649]
PTEN (100605147): phosphatidylinositol 3,4,5-trisphosphate 3-phosphatase and dual-specificity protein phosphatase PTEN [K01110; EC 3.1.3.16, 3.1.3.48, 3.1.3.67]
AKT3 (100604331): RAC-gamma serine/threonine-protein kinase isoform X1 [K04456; EC 2.7.11.1]
AKT2 (100587864): RAC-beta serine/threonine-protein kinase isoform X1 [K04456; EC 2.7.11.1]
AKT1 (100587109): RAC-alpha serine/threonine-protein kinase [K04456; EC 2.7.11.1]
CHUK (100596225): inhibitor of nuclear factor kappa-B kinase subunit alpha isoform X1 [K04467; EC 2.7.11.10]
IKBKB (100588081): inhibitor of nuclear factor kappa-B kinase subunit beta isoform X1 [K07209; EC 2.7.11.10]
IKBKG (100603768): NF-kappa-B essential modulator isoform X1 [K07210]
NFKBIA (100599351): NF-kappa-B inhibitor alpha [K04734]
NFKB1 (100581655): nuclear factor NF-kappa-B p105 subunit isoform X1 [K02580]
RELA (100588439): transcription factor p65 [K04735]
BIRC3 (100579740): baculoviral IAP repeat-containing protein 3 [K16060]
BIRC2 (100580307): baculoviral IAP repeat-containing protein 2 [K16060]
XIAP (100597865): E3 ubiquitin-protein ligase XIAP isoform X4 [K04725; EC 2.3.2.27]
BIRC7 (100586363): baculoviral IAP repeat-containing protein 7 isoform X1 [K16061]
BCL2L1 (100595330): bcl-2-like protein 1 [K04570]
TRAF1 (100605879): TNF receptor-associated factor 1 isoform X1 [K03172]
TRAF2 (100590721): TNF receptor-associated factor 2 isoform X2 [K03173; EC 2.3.2.27]
TRAF3 (100606382): TNF receptor-associated factor 3 isoform X1 [K03174]
TRAF4 (100607896): TNF receptor-associated factor 4 isoform X1 [K09848]
TRAF5 (100601779): TNF receptor-associated factor 5 isoform X1 [K09849]
TRAF6 (100595327): TNF receptor-associated factor 6 isoform X1 [K03175; EC 2.3.2.27]
PTGS2 (100591090): prostaglandin G/H synthase 2 [K11987; EC 1.14.99.1]
NOS2 (100589003): nitric oxide synthase, inducible [K13241; EC 1.14.13.39]

Compounds on the reference map, across all species
Retinoate; Phosphatidylinositol-3,4,5-trisphosphate; 9-cis-Retinoic acid

Related pathways
Cell cycle; p53 signaling pathway; PI3K-Akt signaling pathway; Apoptosis; Focal adhesion; ECM-receptor interaction
